Pathway: Sulfur relay system - Gordonia terrae
KEGG pathway gta04122
Organism: Gordonia terrae (Prokaryotes > Bacteria > Actinomycetota > Gordonia)
Genes are placed on KEGG's reference pathway by orthology. The organism may not use every step.
Class: Genetic Information Processing > Folding, sorting and degradation

## Interactions and regulation (reference wiring, genes placed by orthology)
  Key: -> activation, -| inhibition, => induced expression, =| repressed expression, --- binding, -+- dissociation, ..> indirect effect, -/- lost interaction, ... state change.
  BCM27_16770 [iscS] -> BCM27_09570 [TST] group (BCM27_09570 [TST], BCM27_11710 [TST], BCM27_17330 [TST], BCM27_20280 [TST], BCM27_21560 [TST])
  BCM27_06795 [moaD]/BCM27_10200 [moaD] --- BCM27_18135 [moeZR]
  BCM27_06795 [moaD]/BCM27_10200 [moaD] -> BCM27_06785 [MOCS2B]
  BCM27_16770 [iscS] -> BCM27_18135 [moeZR]

## Genes
  BCM27_16770: cysteine desulfurase [K04487; EC 2.8.1.7]
  BCM27_09570: thiosulfate sulfurtransferase [K01011; EC 2.8.1.1, 2.8.1.2]
  BCM27_11710: thiosulfate sulfurtransferase [K01011; EC 2.8.1.1, 2.8.1.2]
  BCM27_17330: thiosulfate sulfurtransferase [K01011; EC 2.8.1.1, 2.8.1.2]
  BCM27_20280: thiosulfate sulfurtransferase [K01011; EC 2.8.1.1, 2.8.1.2]
  BCM27_21560: thiosulfate sulfurtransferase [K01011; EC 2.8.1.1, 2.8.1.2]
  BCM27_16765: tRNA 2-thiouridine(34) synthase MnmA [K00566; EC 2.8.1.13]
  BCM27_06785: molybdenum cofactor biosynthesis protein MoaE [K03635; EC 2.8.1.12]
  BCM27_06800: cyclic pyranopterin phosphate synthase [K03639; EC 4.1.99.22]
  BCM27_06795: molybdopterin synthase sulfur carrier subunit [K03636]
  BCM27_10200: molybdopterin synthase sulfur carrier subunit [K03636]
  BCM27_18135: adenylyltransferase/sulfurtransferase MoeZ [K21147; EC 2.7.7.80, 2.7.7.-, 2.8.1.11, 2.8.1.-]
  BCM27_06775: molybdenum cofactor biosynthesis protein C [K03637; EC 4.6.1.17]
  BCM27_22730: thiamine biosynthesis protein ThiS [K03154]
  cysM (BCM27_10205): cysteine synthase B [K21148; EC 2.5.1.113]
  BCM27_10195: peptidase [K21140; EC 3.13.1.6]
